Organism: Mucilaginibacter arboris. Proteins placed by automatic annotation (unreviewed entries).

Member: glutathione gamma-glutamate hydrolase (EC 3.4.19.13); gamma-glutamyltransferase (EC 2.3.2.2). Genes: ggt (GO621_09060, A0A7K1SWK6)
  glutathione + H2O = L-cysteinylglycine + L-glutamate [RHEA:28807]
  an S-substituted glutathione + H2O = an S-substituted L-cysteinylglycine + L-glutamate [RHEA:59468]
  an N-terminal (5-L-glutamyl)-[peptide] + an alpha-amino acid = 5-L-glutamyl amino acid + an N-terminal L-alpha-aminoacyl-[peptide] [RHEA:23904]

Pathway: glutathione metabolism (sulfur metabolism) in Mucilaginibacter arboris.
